Organism: Cyphomyrmex costatus. Proteins placed by automatic annotation (unreviewed entries).

Sub-pathway: isopentenyl diphosphate from (R)-mevalonate
Step 1 of 3: mevalonate kinase (EC 2.7.1.36). Genes: ALC62_11279 (A0A195CCX2)
  (R)-mevalonate + ATP = (R)-5-phosphomevalonate + ADP + H(+) [RHEA:17065]

Not placed at a step:
Other members. Genes: ALC62_13075 (A0A151IAC4), ALC62_12552 (A0A195C7Y3)

Pathway: isopentenyl diphosphate biosynthesis via mevalonate pathway (isoprenoid biosynthesis) in Cyphomyrmex costatus.
